Integrated stress response (ISR) signaling pathway - Candidatus Borrelia mahuryensis
KEGG pathway borr04156
Organism: Candidatus Borrelia mahuryensis (Prokaryotes > Bacteria > Spirochaetota > Borrelia)
The steps and any description are KEGG's general ones. This genome's genes are matched to them by orthology.
Only part of this genome's gene assignments is listed here.
Class: Cellular Processes > Cell growth and death

Genes
- dnaK (F0310_02555): molecular chaperone DnaK [K04043]
- groL (F0310_03215): chaperonin GroEL [K04077; EC 5.6.1.7]
- htpG (F0310_02765): molecular chaperone HtpG [K04079]
